Phenylalanine, tyrosine and tryptophan biosynthesis - Hymenobacter tibetensis
KEGG pathway htb00400
Organism: Hymenobacter tibetensis (Prokaryotes > Bacteria > Bacteroidota > Hymenobacter)
Genes are placed on KEGG's reference pathway by orthology. The organism may not use every step.
Class: Metabolism > Amino acid metabolism

[Tryptophan biosynthesis, chorismate => tryptophan (module M00023, complete in this genome)]
Step 1: Chorismate => Anthranilate. Chorismate + Ammonia <=> Anthranilate + Pyruvate + H2O (R00985, EC 4.1.3.27). Catalysed by anthranilate synthase component I: MTX78_08680; anthranilate synthase component II: MTX78_08685. Alternatively: Chorismate + L-Glutamine <=> Anthranilate + Pyruvate + L-Glutamate (R00986, EC 4.1.3.27). Catalysed by anthranilate synthase component I: MTX78_08680; anthranilate synthase component II: MTX78_08685.
Step 2: Anthranilate <=> N-(5-Phospho-D-ribosyl)anthranilate. N-(5-Phospho-D-ribosyl)anthranilate + Diphosphate <=> Anthranilate + 5-Phospho-alpha-D-ribose 1-diphosphate (R01073, EC 2.4.2.18). Catalysed by anthranilate phosphoribosyltransferase: trpD (MTX78_08690).
Step 3: N-(5-Phospho-D-ribosyl)anthranilate <=> 1-(2-Carboxyphenylamino)-1-deoxy-D-ribulose 5-phosphate (R03509, EC 5.3.1.24). Catalysed by phosphoribosylanthranilate isomerase: MTX78_08700, MTX78_11265.
Step 4: 1-(2-Carboxyphenylamino)-1-deoxy-D-ribulose 5-phosphate <=> Indoleglycerol phosphate. 1-(2-Carboxyphenylamino)-1-deoxy-D-ribulose 5-phosphate <=> Indoleglycerol phosphate + CO2 + H2O (R03508, EC 4.1.1.48). Catalysed by indole-3-glycerol phosphate synthase: trpC (MTX78_08695).
Step 5: Indoleglycerol phosphate <=> L-Tryptophan. L-Serine + Indoleglycerol phosphate <=> L-Tryptophan + D-Glyceraldehyde 3-phosphate + H2O (R02722, EC 4.2.1.20). Catalysed by tryptophan synthase alpha chain: trpA (MTX78_08710); tryptophan synthase beta chain: trpB (MTX78_08705).

[Shikimate pathway, phosphoenolpyruvate + erythrose-4P => chorismate (module M00022, partly present)]
Step 1: Phosphoenolpyruvate + D-Erythrose 4-phosphate => 2-Dehydro-3-deoxy-D-arabino-heptonate 7-phosphate. Phosphoenolpyruvate + D-Erythrose 4-phosphate + H2O <=> 2-Dehydro-3-deoxy-D-arabino-heptonate 7-phosphate + Orthophosphate (R01826, EC 2.5.1.54). Catalysed by 3-deoxy-7-phosphoheptulonate synthase: aroF (MTX78_08715).
Step 2: 2-Dehydro-3-deoxy-D-arabino-heptonate 7-phosphate => 3-Dehydroquinate. 2-Dehydro-3-deoxy-D-arabino-heptonate 7-phosphate <=> 3-Dehydroquinate + Orthophosphate (R03083, EC 4.2.3.4). Catalysed by 3-dehydroquinate synthase: aroB (MTX78_05765).
Step 3: 3-Dehydroquinate <=> 3-Dehydroshikimate. 3-Dehydroquinate <=> 3-Dehydroshikimate + H2O (R03084, EC 4.2.1.10). Catalysed by 3-dehydroquinate dehydratase II: aroQ (MTX78_08420).
Step 4: 3-Dehydroshikimate <=> Shikimate. Reaction R02413. No gene is listed for this step.
Step 5: Shikimate => Shikimate 3-phosphate. ATP + Shikimate <=> ADP + Shikimate 3-phosphate (R02412, EC 2.7.1.71). Catalysed by shikimate kinase: MTX78_00955.
Step 6: Shikimate 3-phosphate <=> 5-O-(1-Carboxyvinyl)-3-phosphoshikimate. Phosphoenolpyruvate + Shikimate 3-phosphate <=> Orthophosphate + 5-O-(1-Carboxyvinyl)-3-phosphoshikimate (R03460, EC 2.5.1.19). Catalysed by 3-phosphoshikimate 1-carboxyvinyltransferase: MTX78_05770.
Step 7: 5-O-(1-Carboxyvinyl)-3-phosphoshikimate => Chorismate. 5-O-(1-Carboxyvinyl)-3-phosphoshikimate <=> Chorismate + Orthophosphate (R01714, EC 4.2.3.5). Catalysed by chorismate synthase: aroC (MTX78_18610).

[Phenylalanine biosynthesis, chorismate => phenylpyruvate => phenylalanine (module M00024, partly present)]
Step 1: Chorismate <=> Prephenate (R01715, EC 5.4.99.5). Catalysed by chorismate mutase: MTX78_05755, MTX78_22760.
Step 2: Prephenate => Phenylpyruvate. Prephenate <=> Phenylpyruvate + H2O + CO2 (R01373, EC 4.2.1.51). Catalysed by prephenate dehydratase: MTX78_22775.
Step 3: Phenylpyruvate <=> L-Phenylalanine. L-Phenylalanine + 2-Oxoglutarate <=> Phenylpyruvate + L-Glutamate (R00694, EC 2.6.1.1, 2.6.1.9). Catalysed by aspartate aminotransferase: MTX78_06285, MTX78_10110, MTX78_15565, MTX78_03625; histidinol-phosphate aminotransferase: hisC (MTX78_11365).

[Tyrosine biosynthesis, chorismate => HPP => tyrosine (module M00025, partly present)]
Step 1: Chorismate <=> Prephenate. Reaction R01715 (MTX78_05755, MTX78_22760), as in step 1 of module M00024.
Step 2: Prephenate <=> 3-(4-Hydroxyphenyl)pyruvate. Prephenate + NAD+ <=> 3-(4-Hydroxyphenyl)pyruvate + CO2 + NADH + H+ (R01728, EC 1.3.1.12). Catalysed by prephenate dehydrogenase: MTX78_22765.
Step 3: 3-(4-Hydroxyphenyl)pyruvate <=> L-Tyrosine. L-Tyrosine + 2-Oxoglutarate <=> 3-(4-Hydroxyphenyl)pyruvate + L-Glutamate (R00734, EC 2.6.1.1, 2.6.1.9). Catalysed by aspartate aminotransferase: MTX78_06285, MTX78_10110, MTX78_15565, MTX78_03625; histidinol-phosphate aminotransferase: hisC.

[Further reactions]
  L-Arogenate => L-Phenylalanine. L-Arogenate <=> L-Phenylalanine + H2O + CO2 (R00691, EC 4.2.1.51). Catalysed by prephenate dehydratase: MTX78_22775.
  Indoleglycerol phosphate <=> Indole. Indoleglycerol phosphate <=> Indole + D-Glyceraldehyde 3-phosphate (R02340, EC 4.2.1.20). Catalysed by tryptophan synthase alpha chain: trpA; tryptophan synthase beta chain: trpB.
  Indole => L-Tryptophan. L-Serine + Indole <=> L-Tryptophan + H2O (R00674, EC 4.2.1.20). Catalysed by tryptophan synthase alpha chain: trpA; tryptophan synthase beta chain: trpB.
  L-Phenylalanine => L-Tyrosine. Tetrahydrobiopterin + L-Phenylalanine + Oxygen <=> Dihydrobiopterin + L-Tyrosine + H2O (R01795, EC 1.14.16.1). Catalysed by phenylalanine-4-hydroxylase: MTX78_08735.

[Modules complete in this genome]
  Tryptophan biosynthesis, chorismate => tryptophan (M00023)
